RNA biosynthesis > DNA-dependent RNA polymerase complexes > RNA polymerase II complex
Arabidopsis thaliana, MapMan bin assignment (MapMan store resource 532)

Identifier: 15.1.2
Parent bin: RNA biosynthesis > DNA-dependent RNA polymerase complexes
Child terms with annotated genes: RNA biosynthesis > DNA-dependent RNA polymerase complexes > RNA polymerase II complex > subunit NRPB1 (1); RNA biosynthesis > DNA-dependent RNA polymerase complexes > RNA polymerase II complex > subunit NRPB2 (1); RNA biosynthesis > DNA-dependent RNA polymerase complexes > RNA polymerase II complex > subunit NRPB3 (2); RNA biosynthesis > DNA-dependent RNA polymerase complexes > RNA polymerase II complex > subunit NRPB4 (1); RNA biosynthesis > DNA-dependent RNA polymerase complexes > RNA polymerase II complex > subunit NRPB5 (2); RNA biosynthesis > DNA-dependent RNA polymerase complexes > RNA polymerase II complex > subunit NRPB7 (1); RNA biosynthesis > DNA-dependent RNA polymerase complexes > RNA polymerase II complex > subunit NRPB9 (2); RNA biosynthesis > DNA-dependent RNA polymerase complexes > RNA polymerase II complex > subunit NRPB11 (1)

RNA biosynthesis > DNA-dependent RNA polymerase complexes > RNA polymerase II complex > subunit NRPB1 (1):
- NRPB1 (RNA polymerase II large subunit)

RNA biosynthesis > DNA-dependent RNA polymerase complexes > RNA polymerase II complex > subunit NRPB2 (1):
- NRPB2 (DNA-directed RNA polymerase family protein)

RNA biosynthesis > DNA-dependent RNA polymerase complexes > RNA polymerase II complex > subunit NRPB3 (2):
NRPE3B, NRPB3

RNA biosynthesis > DNA-dependent RNA polymerase complexes > RNA polymerase II complex > subunit NRPB4 (1):
NRPB4

RNA biosynthesis > DNA-dependent RNA polymerase complexes > RNA polymerase II complex > subunit NRPB5 (2):
- NRPB5 (Eukaryotic rpb5 RNA polymerase subunit family protein)
- RPB5C (RNA polymerase II fifth largest subunit, C)

RNA biosynthesis > DNA-dependent RNA polymerase complexes > RNA polymerase II complex > subunit NRPB7 (1):
- NRPB7 (DNA-directed RNA polymerase II)

RNA biosynthesis > DNA-dependent RNA polymerase complexes > RNA polymerase II complex > subunit NRPB9 (2):
- NRPB9A (RNA polymerases M/15 Kd subunit)
- NRPB9B (RNA polymerases M/15 Kd subunit)

RNA biosynthesis > DNA-dependent RNA polymerase complexes > RNA polymerase II complex > subunit NRPB11 (1):
NRPB11
